RNA processing > RNA modification > mRNA methylation > adenosine N6-methylation > adenosine N6-methyltransferase complex > component MTA
Manihot esculenta, MapMan bin assignment (MapMan store resource 540)

Identifier: 16.2.5.1.1.1
Parent bin: RNA processing > RNA modification > mRNA methylation > adenosine N6-methylation > adenosine N6-methyltransferase complex

Genes assigned to this bin (1):
- LOC110609534 (N6-adenosine-methyltransferase MT-A70-like)
